Organism: Capsella grandiflora
Source: PlantRegMap
Method: promoter scan with the factor's binding motif, no further support

Genes with the motif in their promoter (239):
Cagra.0026s0018, Cagra.0050s0017, Cagra.0050s0021, Cagra.0050s0022, Cagra.0050s0046, Cagra.0053s0001, Cagra.0084s0089, Cagra.0114s0056, Cagra.0133s0019, Cagra.0133s0023, Cagra.0133s0064, Cagra.0154s0012, Cagra.0154s0013, Cagra.0157s0006, Cagra.0179s0009, Cagra.0202s0007, Cagra.0202s0040, Cagra.0248s0014, Cagra.0255s0008, Cagra.0255s0041, Cagra.0278s0001, Cagra.0288s0005, Cagra.0301s0003, Cagra.0301s0019, Cagra.0301s0083,
Cagra.0342s0010, Cagra.0342s0011, Cagra.0342s0044, Cagra.0380s0080, Cagra.0380s0088, Cagra.0381s0006, Cagra.0402s0057, Cagra.0402s0068, Cagra.0430s0017, Cagra.0448s0004, Cagra.0448s0040, Cagra.0448s0045, Cagra.0483s0017, Cagra.0483s0062, Cagra.0551s0008, Cagra.0551s0041, Cagra.0562s0022, Cagra.0568s0105, Cagra.0568s0228, Cagra.0569s0007, Cagra.0596s0046, Cagra.0596s0047, Cagra.0596s0051, Cagra.0612s0040, Cagra.0612s0041,
Cagra.0664s0006, Cagra.0664s0035, Cagra.0664s0046, Cagra.0664s0055, Cagra.0664s0079, Cagra.0664s0080, Cagra.0666s0003, Cagra.0684s0005, Cagra.0684s0021, Cagra.0690s0007, Cagra.0690s0021, Cagra.0690s0043, Cagra.0736s0009, Cagra.0753s0003, Cagra.0753s0004, Cagra.0787s0002, Cagra.0796s0020, Cagra.0808s0011, Cagra.0846s0005, Cagra.0846s0027, Cagra.0876s0021, Cagra.0891s0067, Cagra.0897s0007, Cagra.0897s0049, Cagra.0897s0050,
Cagra.0897s0080, Cagra.0906s0017, Cagra.0914s0012, Cagra.0917s0040, Cagra.0917s0053, Cagra.0925s0002, Cagra.0925s0013, Cagra.0926s0004, Cagra.0946s0041, Cagra.0993s0073, Cagra.0993s0107, Cagra.1036s0002, Cagra.1036s0011, Cagra.1036s0062, Cagra.10421s0003, Cagra.10445s0010, Cagra.10445s0011, Cagra.1062s0030, Cagra.1078s0007, Cagra.1085s0013, Cagra.11075s0001, Cagra.1125s0004, Cagra.1125s0007, Cagra.1136s0016, Cagra.1150s0002,
Cagra.11598s0005, Cagra.11739s0001, Cagra.11786s0005, Cagra.11902s0001, Cagra.1194s0045, Cagra.1194s0049, Cagra.1194s0071, Cagra.1195s0017, Cagra.12003s0001, Cagra.12113s0010, Cagra.12206s0010, Cagra.12206s0014, Cagra.12215s0003, Cagra.1225s0029, Cagra.12458s0001, Cagra.1255s0007, Cagra.1262s0002, Cagra.1383s0045, Cagra.1427s0005, Cagra.14503s0005, Cagra.1451s0004, Cagra.1472s0013, Cagra.1508s0026, Cagra.1508s0027, Cagra.1517s0032,
Cagra.1535s0006, Cagra.1549s0004, Cagra.1549s0005, Cagra.15691s0002, Cagra.15822s0014, Cagra.15853s0001, Cagra.1626s0004, Cagra.1642s0060, Cagra.1670s0016, Cagra.1671s0011, Cagra.1671s0038, Cagra.1671s0077, Cagra.1671s0162, Cagra.1671s0163, Cagra.1671s0214, Cagra.1671s0266, Cagra.1671s0364, Cagra.1671s0384, Cagra.1696s0015, Cagra.1696s0016, Cagra.1714s0001, Cagra.1725s0066, Cagra.1725s0127, Cagra.1725s0142, Cagra.1822s0056,
Cagra.18742s0003, Cagra.18992s0002, Cagra.19272s0001, Cagra.1934s0002, Cagra.1981s0039, Cagra.20532s0001, Cagra.2097s0030, Cagra.21284s0001, Cagra.21552s0001, Cagra.2179s0002, Cagra.2240s0054, Cagra.2248s0022, Cagra.23026s0001, Cagra.23154s0001, Cagra.2346s0020, Cagra.2350s0098, Cagra.2374s0001, Cagra.2374s0013, Cagra.2374s0043, Cagra.2374s0048, Cagra.23907s0013, Cagra.2428s0008, Cagra.2495s0005, Cagra.25009s0002, Cagra.2515s0014,
Cagra.2584s0009, Cagra.26148s0001, Cagra.26578s0001, Cagra.2848s0041, Cagra.2935s0021, Cagra.2961s0018, Cagra.29823s0003, Cagra.2989s0003, Cagra.3166s0049, Cagra.3356s0053, Cagra.3373s0015, Cagra.3373s0043, Cagra.3373s0044, Cagra.3395s0006, Cagra.3489s0001, Cagra.3501s0089, Cagra.3501s0165, Cagra.3517s0045, Cagra.3782s0011, Cagra.4031s0007, Cagra.4031s0008, Cagra.4085s0003, Cagra.4093s0004, Cagra.4138s0015, Cagra.4190s0008,
Cagra.4239s0009, Cagra.4243s0015, Cagra.4247s0012, Cagra.4348s0004, Cagra.4348s0009, Cagra.4395s0035, Cagra.4395s0136, Cagra.4395s0141, Cagra.4497s0002, Cagra.4845s0013, Cagra.4849s0021, Cagra.4909s0024, Cagra.5118s0050, Cagra.5224s0003, Cagra.5235s0001, Cagra.5404s0001, Cagra.5641s0065, Cagra.5650s0001, Cagra.5959s0003, Cagra.6122s0001, Cagra.6197s0012, Cagra.6357s0005, Cagra.6594s0003, Cagra.6943s0009, Cagra.6943s0010,
Cagra.6943s0013, Cagra.7423s0001, Cagra.7526s0005, Cagra.7526s0006, Cagra.7911s0001, Cagra.8472s0003, Cagra.8766s0001, Cagra.8766s0002, Cagra.8874s0002, Cagra.8942s0003, Cagra.9415s0004, Cagra.9536s0024, Cagra.9536s0025, Cagra.9781s0006

Regulon: Cagra.2420s0008 targets
